NAD(+) biosynthesis in Pediococcus cellicola

Class: Cofactor biosynthesis. Proteins placed by automatic annotation (unreviewed entries).

Sub-pathway: nicotinate D-ribonucleotide from nicotinate
Step 1 of 1: nicotinate phosphoribosyltransferase (EC 6.3.4.21). Genes: IV80_GL001380 (A0A0R2INN8)
  5-phospho-alpha-D-ribose 1-diphosphate + nicotinate + ATP + H2O = nicotinate beta-D-ribonucleotide + ADP + phosphate + diphosphate [RHEA:36163]

Sub-pathway: deamido-NAD(+) from nicotinate D-ribonucleotide
Step 1 of 1: nicotinate-nucleotide adenylyltransferase (EC 2.7.7.18). Genes: nadD (IV80_GL000288, A0A0R2IRB8)
  nicotinate beta-D-ribonucleotide + ATP + H(+) = deamido-NAD(+) + diphosphate [RHEA:22860]

Sub-pathway: NAD(+) from deamido-NAD(+) (ammonia route)
Step 1 of 1: NAD(+) synthase (EC 6.3.1.5). Genes: nadE (IV80_GL001379, A0A0R2INQ5)
  deamido-NAD(+) + NH4(+) + ATP = AMP + diphosphate + NAD(+) + H(+) [RHEA:21188]
